One subsystem of Gut microbiome atlas model msp_0210, a genome-scale metabolic model of unclassified Ruminococcus (metagenomic species pangenome msp_0210): 37 reactions.
The model file names no subsystems; reactions are grouped by the subsystem or pathway that their identifiers have in BiGG, VMH, KEGG or MetaCyc, so a group may be only a fragment of its pathway.

1. Acetyl-CoA:carbon-dioxide ligase (ADP-forming), EC 6.4.1.2
   ATP + Acetyl-CoA + H2CO3 <=> ADP + Phosphate + H+ + Malonyl-CoA  (cytosol)

2. malonyl-ACP:[acyl-carrier-protein] transferase, EC 2.3.1.0, 2.3.1.39, 2.3.1.85, 2.3.1.86
   Malonyl-CoA + ACP <=> CoA + Malonyl-acyl-carrierprotein-  (cytosol)

3. Octanoyl-[acyl-carrier protein]:malonyl-[acyl-carrier-protein], EC 2.3.1.41, 2.3.1.85, 2.3.1.86, 2.3.1.179, 2.3.1.180
   H+ + Octanoyl-ACP + Malonyl-acyl-carrierprotein- => CO2 + 3-oxodecanoyl-acp + ACP  (cytosol)

4. (3R)-3-Hydroxydecanoyl-[acyl-carrier-protein]:NADP+ oxidoreductase, EC 1.1.1.100, 2.3.1.85, 2.3.1.86
   NADPH + H+ + 3-oxodecanoyl-acp => NADP + (R)-3-Hydroxydecanoyl-[acyl-carrier protein]  (cytosol)

5. (3R)-3-Hydroxybutanoyl-[acyl-carrier-protein] hydro-lyase, EC 2.3.1.85, 2.3.1.86, 4.2.1.58, 4.2.1.60, 4.2.1.61
   (R)-3-Hydroxydecanoyl-[acyl-carrier protein] <=> H2O + (2E)-Decenoyl-[acp]  (cytosol)

6. Decanoyl-[acyl-carrier protein]:malonyl-CoA, EC 1.3.1.9, 2.3.1.86
   NADH + H+ + (2E)-Decenoyl-[acp] => NAD + Decanoyl-ACP  (cytosol)

7. Decanoyl-[acyl-carrier protein]:malonyl-[acyl-carrier-protein], EC 2.3.1.41, 2.3.1.85, 2.3.1.86, 2.3.1.179, 2.3.1.180
   H+ + Decanoyl-ACP + Malonyl-acyl-carrierprotein- => CO2 + 3-oxododecanoyl-acp + ACP  (cytosol)

8. (3R)-3-Hydroxydodecanoyl-[acyl-carrier-protein]:NADP+ oxidoreductase, EC 1.1.1.100, 2.3.1.85, 2.3.1.86
   NADPH + H+ + 3-oxododecanoyl-acp => NADP + D-3-Hydroxydodecanoyl-[acp]  (cytosol)

9. (3R)-3-Hydroxybutanoyl-[acyl-carrier-protein] hydro-lyase, EC 2.3.1.85, 2.3.1.86, 4.2.1.58, 4.2.1.60, 4.2.1.61
   D-3-Hydroxydodecanoyl-[acp] <=> H2O + (2E)-Dodecenoyl-[acp]  (cytosol)

10. Dodecanoyl-[acyl-carrier protein]:malonyl-CoA, EC 1.3.1.9, 2.3.1.86
   NADH + H+ + (2E)-Dodecenoyl-[acp] => NAD + Dodecanoyl-ACP  (cytosol)

11. dodecanoyl-[acyl-carrier-protein]:malonyl-[acyl-carrier-protein], EC 2.3.1.41, 2.3.1.85, 2.3.1.86, 2.3.1.179, 2.3.1.180
   H+ + Dodecanoyl-ACP + Malonyl-acyl-carrierprotein- => CO2 + 3-oxotetradecanoyl-acp + ACP  (cytosol)

12. (3R)-3-Hydroxytetradecanoyl-[acyl-carrier-protein]:NADP+, EC 1.1.1.100, 2.3.1.85, 2.3.1.86
   NADPH + H+ + 3-oxotetradecanoyl-acp => NADP + HMA  (cytosol)

13. (3R)-3-Hydroxypalmitoyl-[acyl-carrier-protein] hydro-lyase, EC 2.3.1.85, 2.3.1.86, 4.2.1.61
   HMA <=> H2O + (2E)-Tetradecenoyl-[acp]  (cytosol)

14. Tetradecanoyl-[acyl-carrier protein]:malonyl-CoA, EC 1.3.1.9, 2.3.1.86
   NADH + H+ + (2E)-Tetradecenoyl-[acp] => NAD + Myristoyl-ACP  (cytosol)

15. Tetradecanoyl-[acyl-carrier protein]:malonyl-[acyl-carrier-protein], EC 2.3.1.41, 2.3.1.85, 2.3.1.86, 2.3.1.179, 2.3.1.180
   H+ + Myristoyl-ACP + Malonyl-acyl-carrierprotein- => CO2 + 3-oxohexadecanoyl-acp + ACP  (cytosol)

16. (3R)-3-Hydroxypalmitoyl-[acyl-carrier-protein]:NADP+ oxidoreductase, EC 1.1.1.100, 2.3.1.85, 2.3.1.86
   NADPH + H+ + 3-oxohexadecanoyl-acp => NADP + R-3-hydroxypalmitoyl-acyl-carrierprotein-  (cytosol)

17. (3R)-3-Hydroxypalmitoyl-[acyl-carrier-protein] hydro-lyase, EC 2.3.1.85, 2.3.1.86, 4.2.1.61
   R-3-hydroxypalmitoyl-acyl-carrierprotein- <=> H2O + (2E)-Hexadecenoyl-[acp]  (cytosol)

18. Hexadecanoyl-[acyl-carrier protein]:malonyl-CoA, EC 1.3.1.9, 2.3.1.86
   NADH + H+ + (2E)-Hexadecenoyl-[acp] => NAD + hexadecanoyl-acp  (cytosol)

19. Dodecanoyl-[acyl-carrier-protein] hydrolase, EC 3.1.2.21, 3.1.2.14
   H2O + Dodecanoyl-ACP => H+ + ddca + ACP  (cytosol)

20. fatty-acyl-ACP hydrolase, EC 3.1.2.14, 3.1.2.-
   H2O + Decanoyl-ACP => H+ + Decanoate + ACP  (cytosol)

21. butyryl-[acyl-carrier protein]:malonyl-[acyl-carrier-protein], EC 2.3.1.41, 2.3.1.85, 2.3.1.86, 2.3.1.179, 2.3.1.180
   H+ + Butyryl-ACP + Malonyl-acyl-carrierprotein- => CO2 + 3-Oxohexanoyl-[acp] + ACP  (cytosol)

22. (3R)-3-Hydroxyhexanoyl-[acyl-carrier-protein]:NADP+ oxidoreductase, EC 1.1.1.100, 2.3.1.85, 2.3.1.86
   NADPH + H+ + 3-Oxohexanoyl-[acp] => NADP + D-3-Hydroxyhexanoyl-[acp]  (cytosol)

23. (3R)-3-Hydroxybutanoyl-[acyl-carrier-protein] hydro-lyase, EC 2.3.1.85, 2.3.1.86, 4.2.1.58
   D-3-Hydroxyhexanoyl-[acp] <=> H2O + (2E)-Hexenoyl-[acp]  (cytosol)

24. Hexanoyl-[acyl-carrier protein]:malonyl-CoA, EC 1.3.1.9, 2.3.1.86
   NADH + H+ + (2E)-Hexenoyl-[acp] => NAD + Hexanoyl-ACP  (cytosol)

25. hexanoyl-[acyl-carrier protein]:malonyl-[acyl-carrier-protein], EC 2.3.1.41, 2.3.1.85, 2.3.1.86, 2.3.1.179, 2.3.1.180
   H+ + Hexanoyl-ACP + Malonyl-acyl-carrierprotein- => CO2 + 3-oxooctanoyl-acp + ACP  (cytosol)

26. (3R)-3-Hydroxyoctanoyl-[acyl-carrier-protein]:NADP+ oxidoreductase, EC 1.1.1.100, 2.3.1.85, 2.3.1.86
   NADPH + H+ + 3-oxooctanoyl-acp => NADP + (R)-3-Hydroxyoctanoyl-[acyl-carrier protein]  (cytosol)

27. (3R)-3-Hydroxybutanoyl-[acyl-carrier-protein] hydro-lyase, EC 2.3.1.85, 2.3.1.86, 4.2.1.58, 4.2.1.59, 4.2.1.61
   (R)-3-Hydroxyoctanoyl-[acyl-carrier protein] <=> H2O + (2E)-Octenoyl-[acp]  (cytosol)

28. Octanoyl-[acyl-carrier protein]:malonyl-CoA, EC 1.3.1.9, 2.3.1.86
   NADH + H+ + (2E)-Octenoyl-[acp] => NAD + Octanoyl-ACP  (cytosol)

29. fatty-acyl-ACP hydrolase, EC 3.1.2.14, 3.1.2.-
   H2O + Octanoyl-ACP => H+ + octanoate + ACP  (cytosol)

30. Acyl-[acyl-carrier-protein]:malonyl-[acyl-carrier-protein], EC 2.3.1.41, 2.3.1.85, 2.3.1.86, 2.3.1.179, 2.3.1.180
   H+ + Malonyl-acyl-carrierprotein- + Acetyl-ACP => CO2 + Acetoacetyl-ACP + ACP  (cytosol)

31. (3R)-3-Hydroxybutanoyl-[acyl-carrier protein]:NADP+ oxidoreductase, EC 1.1.1.100, 2.3.1.85, 2.3.1.86
   NADP + (R)-3-Hydroxybutanoyl-[acyl-carrier protein] <=> NADPH + H+ + Acetoacetyl-ACP  (cytosol)

32. Palmitate:CoA ligase (AMP-forming), EC 6.2.1.3
   ATP + CoA + H+ + Palmitate => PPi + AMP + Palmitoyl-CoA  (cytosol)

33. (3R)-3-Hydroxybutanoyl-[acyl-carrier-protein] hydro-lyase, EC 4.2.1.58
   (R)-3-Hydroxybutanoyl-[acyl-carrier protein] <=> H2O + But-2-enoyl-[acyl-carrier protein]  (cytosol)

34. Butyryl-[acyl-carrier protein]:malonyl-CoA, EC 1.3.1.9, 2.3.1.86
   NADH + H+ + But-2-enoyl-[acyl-carrier protein] => NAD + Butyryl-ACP  (cytosol)

35. 3oxoacyl-acp reductase (c18:0), EC 1.1.1.100
   NADPH + H+ + 3-Oxostearoyl-[acp] => NADP + 3-Hydroxystearoyl-[acp]  (cytosol)

36. 3hydroxyacyl-acp dehydratase (c18:0), EC 4.2.1.-
   H2O + (2E)-Octadecenoyl-[acp] => 3-Hydroxystearoyl-[acp]  (cytosol)

37. rxn07579, EC 1.3.1.-
   NADH + H+ + (2E)-Octadecenoyl-[acp] => NAD + Stearoyl-[acyl-carrier protein]  (cytosol)

Subsystem: Fatty acid biosynthesis